Pathway: One carbon pool by folate - Marinimicrobium sp. C6131
KEGG pathway mke00670
Organism: Marinimicrobium sp. C6131 (Prokaryotes > Bacteria > other Gammaproteobacteria > Marinimicrobium)
The steps and any description are KEGG's general ones. This genome's genes are matched to them by orthology.
Class: Metabolism > Metabolism of cofactors and vitamins

C1-unit interconversion, prokaryotes (module M00140, partly present)
(1) Tetrahydrofolate <=> 5,10-Methylenetetrahydrofolate. 5,10-Methylenetetrahydrofolate + Glycine + H2O <=> Tetrahydrofolate + L-Serine (R00945, EC 2.1.2.1). Catalysed by glycine hydroxymethyltransferase: OOT55_16730.
(2) 5,10-Methylenetetrahydrofolate <=> 5,10-Methenyltetrahydrofolate. 5,10-Methylenetetrahydrofolate + NADP+ <=> 5,10-Methenyltetrahydrofolate + NADPH (R01220, EC 1.5.1.5). Catalysed by methylenetetrahydrofolate dehydrogenase (NADP+) / methenyltetrahydrofolate cyclohydrolase: folD (OOT55_06255).
(3) 5,10-Methenyltetrahydrofolate <=> 10-Formyltetrahydrofolate. 5,10-Methenyltetrahydrofolate + H2O <=> 10-Formyltetrahydrofolate + H+ (R01655, EC 3.5.4.9). Catalysed by methylenetetrahydrofolate dehydrogenase (NADP+) / methenyltetrahydrofolate cyclohydrolase: folD.
(4) 10-Formyltetrahydrofolate <=> Tetrahydrofolate. Reaction R00943. No gene is listed for this step.

Methionine degradation (module M00035, partly present)
(1) L-Methionine => S-Adenosyl-L-methionine. Orthophosphate + Diphosphate + S-Adenosyl-L-methionine <=> ATP + L-Methionine + H2O (R00177, EC 2.5.1.6). Catalysed by S-adenosylmethionine synthetase: metK (OOT55_12140).
(2) S-Adenosyl-L-methionine => S-Adenosyl-L-homocysteine. S-Adenosyl-L-methionine + DNA cytosine <=> S-Adenosyl-L-homocysteine + 5-Methylcytosine in DNA (R04858, EC 2.1.1.37). Catalysed by DNA (cytosine-5)-methyltransferase 1: OOT55_16475.
(3) S-Adenosyl-L-homocysteine => L-Homocysteine. S-Adenosyl-L-homocysteine + H2O <=> Adenosine + L-Homocysteine (R00192, EC 3.13.2.1). Catalysed by adenosylhomocysteinase: ahcY (OOT55_12145).
(4) L-Serine + L-Homocysteine => L-Cystathionine. Reaction R01290. No gene is listed for this step.

Further reactions
* L-Cystathionine => L-Cysteine. L-Cystathionine + H2O <=> L-Cysteine + Ammonia + 2-Oxobutanoate (R01001, EC 4.4.1.1). Catalysed by cystathionine gamma-lyase: OOT55_10755.
* 5-Methyltetrahydrofolate <=> Tetrahydrofolate. 5-Methyltetrahydrofolate + L-Homocysteine <=> Tetrahydrofolate + L-Methionine (R00946, EC 2.1.1.13). Catalysed by 5-methyltetrahydrofolate--homocysteine methyltransferase: metH (OOT55_04250).
* Tetrahydrofolate <=> 5,10-Methylenetetrahydrofolate. [Protein]-S8-aminomethyldihydrolipoyllysine + Tetrahydrofolate <=> Dihydrolipoylprotein + 5,10-Methylenetetrahydrofolate + Ammonia (R04125, EC 2.1.2.10). Catalysed by glycine cleavage system T protein (aminomethyltransferase): gcvT (OOT55_15350).
* 5,10-Methylenetetrahydrofolate <=> Dihydrofolate. dUMP + 5,10-Methylenetetrahydrofolate <=> Dihydrofolate + dTMP (R02101, EC 2.1.1.45). Catalysed by thymidylate synthase: OOT55_11560.
* Dihydrofolate <=> Tetrahydrofolate. Tetrahydrofolate + NAD+ <=> Dihydrofolate + NADH + H+ (R00936, EC 1.5.1.3). Catalysed by dihydrofolate reductase: OOT55_11555.
* Dihydrofolate <=> Tetrahydrofolate. Tetrahydrofolate + NADP+ <=> Dihydrofolate + NADPH + H+ (R00939, EC 1.5.1.3). Catalysed by dihydrofolate reductase: OOT55_11555.
* 5,10-Methylenetetrahydrofolate => 5-Methyltetrahydrofolate. 5-Methyltetrahydrofolate + NAD+ <=> 5,10-Methylenetetrahydrofolate + NADH + H+ (R07168, EC 1.5.1.54). Catalysed by methylenetetrahydrofolate reductase (NADH): metF (OOT55_12150).
* 5,10-Methenyltetrahydrofolate => Folinic acid. Folinic acid <=> 5,10-Methenyltetrahydrofolate + H2O (R02300, EC 2.1.2.10). Catalysed by glycine cleavage system T protein (aminomethyltransferase): gcvT.
* Folinic acid => 5,10-Methenyltetrahydrofolate. ATP + Folinic acid + H+ <=> ADP + Orthophosphate + 5,10-Methenyltetrahydrofolate (R02301, EC 6.3.3.2). Catalysed by 5-formyltetrahydrofolate cyclo-ligase: OOT55_14975.
* 5,10-Methenyltetrahydrofolate => Tetrahydrofolate. 5'-Phosphoribosylglycinamide + 5,10-Methenyltetrahydrofolate + H2O <=> 5'-Phosphoribosyl-N-formylglycinamide + Tetrahydrofolate (R04326, EC 2.1.2.2). Catalysed by phosphoribosylglycinamide formyltransferase 1: purN (OOT55_01545).
* 10-Formyltetrahydrofolate => Tetrahydrofolate. 10-Formyltetrahydrofolate + H2O <=> Formate + Tetrahydrofolate (R00944, EC 3.5.1.10). Catalysed by formyltetrahydrofolate deformylase: purU (OOT55_08135).
* 10-Formyltetrahydrofolate <=> Tetrahydrofolate. 10-Formyltetrahydrofolate + 5'-Phosphoribosylglycinamide <=> Tetrahydrofolate + 5'-Phosphoribosyl-N-formylglycinamide (R04325, EC 2.1.2.2). Catalysed by phosphoribosylglycinamide formyltransferase 1: purN.
* 10-Formyltetrahydrofolate <=> Tetrahydrofolate. 10-Formyltetrahydrofolate + 1-(5'-Phosphoribosyl)-5-amino-4-imidazolecarboxamide <=> Tetrahydrofolate + 1-(5'-Phosphoribosyl)-5-formamido-4-imidazolecarboxamide (R04560, EC 2.1.2.3). Catalysed by phosphoribosylaminoimidazolecarboxamide formyltransferase / IMP cyclohydrolase: purH (OOT55_02030).
* Folate => Tetrahydrofolate. Tetrahydrofolate + 2 NAD+ <=> Folate + 2 NADH + 2 H+ (R00937, EC 1.5.1.3). Catalysed by dihydrofolate reductase: OOT55_11555.
* Folate => Tetrahydrofolate. Tetrahydrofolate + 2 NADP+ <=> Folate + 2 NADPH + 2 H+ (R00940, EC 1.5.1.3). Catalysed by dihydrofolate reductase: OOT55_11555.
* Folate <=> Dihydrofolate. Dihydrofolate + NAD+ <=> Folate + NADH + H+ (R02235, EC 1.5.1.3). Catalysed by dihydrofolate reductase: OOT55_11555.
* Folate <=> Dihydrofolate. Dihydrofolate + NADP+ <=> Folate + NADPH + H+ (R02236, EC 1.5.1.3). Catalysed by dihydrofolate reductase: OOT55_11555.

Other genes on the map
* gcvP (OOT55_02660): aminomethyl-transferring glycine dehydrogenase [K00281; EC 1.4.4.2]
* lpdA (OOT55_06650): dihydrolipoyl dehydrogenase [K00382; EC 1.8.1.4]
* lpdA (OOT55_17710): dihydrolipoyl dehydrogenase [K00382; EC 1.8.1.4]
* gcvH (OOT55_15345): glycine cleavage system protein GcvH [K02437]

Modules complete in this genome
* Glycine cleavage system (M00621)
